MapMan bin: Protein homeostasis > ubiquitin-proteasome system > ubiquitin-fold protein conjugation > ubiquitin conjugation (ubiquitylation) > polyubiquitination > Ubc13-Uev1 conjugating E2 complex > component Uev1
Species: Chenopodium quinoa
Database: MapMan bin assignment (PLAZA 5.0)
Identifier: 19.2.2.1.5.1.2
Parent bin: Protein homeostasis > ubiquitin-proteasome system > ubiquitin-fold protein conjugation > ubiquitin conjugation (ubiquitylation) > polyubiquitination > Ubc13-Uev1 conjugating E2 complex

Genes assigned to this bin (6):
LOC110701894, LOC110688148, AUR62013127, AUR62020249, AUR62015059, AUR62027818
